Organism: Gossypium australe. Proteins placed by automatic annotation (unreviewed entries).

Sub-pathway: IMP from 5-formamido-1-(5-phospho-D-ribosyl)imidazole-4-carboxamide
Step 1 of 1: IMP cyclohydrolase (EC 3.5.4.10); phosphoribosylaminoimidazolecarboxamide formyltransferase (EC 2.1.2.3). Genes: EPI10_027609 (A0A5B6UT69), EPI10_001561 (A0A5B6VB98)
  IMP + H2O = 5-formamido-1-(5-phospho-D-ribosyl)imidazole-4-carboxamide [RHEA:18445]
  (6R)-10-formyltetrahydrofolate + 5-amino-1-(5-phospho-beta-D-ribosyl)imidazole-4-carboxamide = 5-formamido-1-(5-phospho-D-ribosyl)imidazole-4-carboxamide + (6S)-5,6,7,8-tetrahydrofolate [RHEA:22192]

Sub-pathway: N(1)-(5-phospho-D-ribosyl)glycinamide from 5-phospho-alpha-D-ribose 1-diphosphate
Step 1 of 2: amidophosphoribosyltransferase (EC 2.4.2.14). Genes: purF (EPI10_004553, A0A5B6WM81)
  5-phospho-beta-D-ribosylamine + L-glutamate + diphosphate = 5-phospho-alpha-D-ribose 1-diphosphate + L-glutamine + H2O [RHEA:14905]
Step 2 of 2: phosphoribosylamine--glycine ligase (EC 6.3.4.13). Genes: purD (EPI10_027562, A0A5B6UWG5)
  5-phospho-beta-D-ribosylamine + glycine + ATP = N(1)-(5-phospho-beta-D-ribosyl)glycinamide + ADP + phosphate + H(+) [RHEA:17453]

Sub-pathway: N(2)-formyl-N(1)-(5-phospho-D-ribosyl)glycinamide from N(1)-(5-phospho-D-ribosyl)glycinamide (10-formyl THF route)
Step 1 of 1: phosphoribosylglycinamide formyltransferase 1 (EC 2.1.2.2). Genes: EPI10_012014 (A0A5B6W8V4)
  N(1)-(5-phospho-beta-D-ribosyl)glycinamide + (6R)-10-formyltetrahydrofolate = N(2)-formyl-N(1)-(5-phospho-beta-D-ribosyl)glycinamide + (6S)-5,6,7,8-tetrahydrofolate + H(+) [RHEA:15053]

Sub-pathway: 5-amino-1-(5-phospho-D-ribosyl)imidazole from N(2)-formyl-N(1)-(5-phospho-D-ribosyl)glycinamide
Step 2 of 2: phosphoribosylformylglycinamidine cyclo-ligase (EC 6.3.3.1). Genes: purM (EPI10_025325, A0A5B6W054)
  2-formamido-N(1)-(5-O-phospho-beta-D-ribosyl)acetamidine + ATP = 5-amino-1-(5-phospho-beta-D-ribosyl)imidazole + ADP + phosphate + H(+) [RHEA:23032]

Sub-pathway: 5-amino-1-(5-phospho-D-ribosyl)imidazole-4-carboxylate from 5-amino-1-(5-phospho-D-ribosyl)imidazole (carboxylase route)
Step 1 of 1: phosphoribosylaminoimidazole carboxylase (EC 4.1.1.21). Genes: EPI10_009977 (A0A5B6U7C3), purE (EPI10_007243, A0A5B6WUW0)
  5-amino-1-(5-phospho-D-ribosyl)imidazole-4-carboxylate + H(+) = 5-amino-1-(5-phospho-beta-D-ribosyl)imidazole + CO2 [RHEA:10792]

Sub-pathway: 5-amino-1-(5-phospho-D-ribosyl)imidazole-4-carboxamide from 5-amino-1-(5-phospho-D-ribosyl)imidazole-4-carboxylate
Step 1 of 2: phosphoribosylaminoimidazolesuccinocarboxamide synthase (EC 6.3.2.6). Genes: purC (EPI10_010176, A0A5B6UKJ1)
  5-amino-1-(5-phospho-D-ribosyl)imidazole-4-carboxylate + L-aspartate + ATP = (2S)-2-[5-amino-1-(5-phospho-beta-D-ribosyl)imidazole-4-carboxamido]succinate + ADP + phosphate + 2 H(+) [RHEA:22628]
Step 2 of 2: adenylosuccinate lyase (EC 4.3.2.2). Genes: purB (EPI10_008518, A0A5B6V5C1)
  (2S)-2-[5-amino-1-(5-phospho-beta-D-ribosyl)imidazole-4-carboxamido]succinate = 5-amino-1-(5-phospho-beta-D-ribosyl)imidazole-4-carboxamide + fumarate [RHEA:23920]
  N(6)-(1,2-dicarboxyethyl)-AMP = fumarate + AMP [RHEA:16853]

Not placed at a step:
Other members. Genes: purC (EPI10_010176, A0A5B6UBR2), purD (EPI10_000502, A0A5B6V8D8), purE (EPI10_007243, A0A5B6WW10)

Pathway: IMP biosynthesis via de novo pathway (purine metabolism) in Gossypium australe.
